MapMan bin: Protein homeostasis > ubiquitin-proteasome system > ubiquitin-fold protein conjugation > Cullin-based ubiquitylation complexes > CUL3-BTB E3 ubiquitin ligase complexes
Species: Anthoceros agrestis
Database: MapMan bin assignment (PLAZA 5.0)
Identifier: 19.2.2.8.2
Parent bin: Protein homeostasis > ubiquitin-proteasome system > ubiquitin-fold protein conjugation > Cullin-based ubiquitylation complexes
Child terms with annotated genes: Protein homeostasis > ubiquitin-proteasome system > ubiquitin-fold protein conjugation > Cullin-based ubiquitylation complexes > CUL3-BTB E3 ubiquitin ligase complexes > scaffold component CUL3 (1); Protein homeostasis > ubiquitin-proteasome system > ubiquitin-fold protein conjugation > Cullin-based ubiquitylation complexes > CUL3-BTB E3 ubiquitin ligase complexes > BTB/POZ substrate adaptor activities (4)

Protein homeostasis > ubiquitin-proteasome system > ubiquitin-fold protein conjugation > Cullin-based ubiquitylation complexes > CUL3-BTB E3 ubiquitin ligase complexes > scaffold component CUL3 (1):
- AagrBONN_evm.TU.Sc2ySwM_344.3685

Protein homeostasis > ubiquitin-proteasome system > ubiquitin-fold protein conjugation > Cullin-based ubiquitylation complexes > CUL3-BTB E3 ubiquitin ligase complexes > BTB/POZ substrate adaptor activities (4):
AagrBONN_evm.TU.Sc2ySwM_117.1948, AagrBONN_evm.TU.Sc2ySwM_228.402, AagrBONN_evm.TU.Sc2ySwM_344.1212, AagrBONN_evm.TU.Sc2ySwM_368.1884
